# Biosynthesis of unsaturated fatty acids - Pectobacterium polaris
KEGG pathway ppoa01040
Organism: Pectobacterium polaris (Prokaryotes > Bacteria > Enterobacteria > Pectobacterium)
Genes are placed on KEGG's reference pathway by orthology. The organism may not use every step.
Only part of this genome's gene assignments is listed here.
Class: Metabolism > Lipid metabolism

[Reactions]
- Palmitoyl-CoA => Hexadecanoic acid. Palmitoyl-CoA + H2O <=> CoA + Hexadecanoic acid (R01274, EC 3.1.2.2, 3.1.2.20, 3.1.2.-). Catalysed by acyl-CoA thioesterase I: BJK05_00850; acyl-CoA thioesterase II: BJK05_00540; acyl-CoA thioesterase: BJK05_05005.
